Organism: Paenisporosarcina antarctica. Proteins placed by automatic annotation (unreviewed entries).

Sub-pathway: glycine from L-serine
Step 1 of 1: glycine hydroxymethyltransferase (EC 2.1.2.1). Genes: glyA (E2636_13485, A0A4P7A2D6)
  (6R)-5,10-methylene-5,6,7,8-tetrahydrofolate + glycine + H2O = (6S)-5,6,7,8-tetrahydrofolate + L-serine [RHEA:15481]

Pathway: glycine biosynthesis (amino-acid biosynthesis) in Paenisporosarcina antarctica.
